Histidine metabolism in Microscilla marina ATCC 23134
Subsystem of EMBL GEMs Microscilla marina ATCC 23134, a genome-scale metabolic model of Microscilla marina ATCC 23134. It holds 17 reactions and 22 genes.
The model file names no subsystems; reactions are grouped by the subsystem or pathway that their identifiers have in BiGG, VMH, KEGG or MetaCyc, so a group may be only a fragment of its pathway.

reaction | equation | compartment | EC | gene rule | PMID
Allantoate amidinohydrolase  reversible | Allantoate + H2O ⇌ (-)-Ureidoglycolate + Urea | cytosol | 3.5.3.4 | - | -
Phosphoribosylpyrophosphate synthetase | ATP + Alpha-D-Ribose 5-phosphate ⇌ AMP + H+ + 5-Phospho-alpha-D-ribose 1-diphosphate | cytosol | 2.7.6.1 | WP_002697909.1 or WP_002706112.1 | -
ATP phosphoribosyltransferase | ATP + 5-Phospho-alpha-D-ribose 1-diphosphate → Diphosphate + 1-(5-Phosphoribosyl)-ATP | cytosol | 2.4.2.17 | WP_045113804.1 | -
Phosphoribosyl-ATP pyrophosphatase | H2O + 1-(5-Phosphoribosyl)-ATP → H+ + Diphosphate + 1-(5-Phosphoribosyl)-AMP | cytosol | 3.6.1.31 | WP_002693440.1 or WP_002704138.1 | -
Phosphoribosyl-AMP cyclohydrolase | H2O + 1-(5-Phosphoribosyl)-AMP → 1-(5-Phosphoribosyl)-5-[(5-phosphoribosylamino)methylideneamino]imidazole-4-carboxamide | cytosol | 3.5.4.19 | WP_002693440.1 or WP_002704138.1 | -
1-(5-phosphoribosyl)-5-[(5-phosphoribosylamino)methylideneamino)imidazole-4-carboxamide isomerase | 1-(5-Phosphoribosyl)-5-[(5-phosphoribosylamino)methylideneamino]imidazole-4-carboxamide ⇌ 5-[(5-phospho-1-deoxyribulos-1-ylamino)methylideneamino]-1-(5-phosphoribosyl)imidazole-4-carboxamide | cytosol | 5.3.1.16 | WP_002700921.1 or WP_002702590.1 | -
Imidazole-glycerol-3-phosphate synthase | L-Glutamine + 5-[(5-phospho-1-deoxyribulos-1-ylamino)methylideneamino]-1-(5-phosphoribosyl)imidazole-4-carboxamide → 5-Amino-1-(5-Phospho-D-ribosyl)imidazole-4-carboxamide + D-erythro-1-(Imidazol-4-yl)glycerol 3-phosphate + L-Glutamate + H+ | cytosol | 4.1.3.- | WP_004155529.1 or WP_004155530.1 or (WP_002700922.1 and WP_004155530.1) | -
Imidazoleglycerol-phosphate dehydratase | D-erythro-1-(Imidazol-4-yl)glycerol 3-phosphate → H2O + 3-(Imidazol-4-yl)-2-oxopropyl phosphate | cytosol | 4.2.1.19 | WP_004156000.1 | -
Histidinol-phosphate transaminase | L-Glutamate + 3-(Imidazol-4-yl)-2-oxopropyl phosphate → 2-Oxoglutarate + L-Histidinol phosphate | cytosol | 2.6.1.9 | WP_002695700.1 or WP_004156001.1 | -
Histidinol-phosphatase | H2O + L-Histidinol phosphate → L-Histidinol + Phosphate | cytosol | 3.1.3.15 | WP_002694695.1 or WP_004156000.1 | -
Histidinol dehydrogenase | H2O + L-Histidinol + 2 NAD+ → 3 H+ + L-Histidine + 2 NADH | cytosol | 1.1.1.23 | WP_004156002.1 | -
Histidase r | L-Histidine → Ammonium + Urocanate | cytosol | 4.3.1.3 | WP_002692956.1 or WP_002703420.1 | -
Urocanase | H2O + Urocanate → 4-Imidazolone-5-propanoate | cytosol | 4.2.1.49 | WP_002701616.1 | -
Imidazolonepropionase | H2O + 4-Imidazolone-5-propanoate → H+ + N-Formimidoyl-L-glutamate | cytosol | 3.5.2.7 | WP_002693294.1 | -
Formimidoylglutamase | H+ + H2O + N-Formimidoyl-L-glutamate → L-Glutamate + Formamide | cytosol | 3.5.3.8 | WP_002698444.1 | -
FORGLUIH | 2 H+ + H2O + N-Formimidoyl-L-glutamate → Ammonia + N-Formyl-L-glutamate | cytosol | 3.5.3.13 | WP_002696851.1 | -
N-Formyl-L-glutamate amidohydrolase | H2O + N-Formyl-L-glutamate → Formate + L-Glutamate + 2 H+ | cytosol | 3.5.1.68 | WP_002698443.1 | -

Genes: WP_045113804.1, WP_002698444.1, WP_002696851.1, WP_002692956.1, WP_002703420.1, WP_004156002.1, WP_002694695.1, WP_004156000.1, WP_002695700.1, WP_004156001.1, WP_004155529.1, WP_004155530.1, WP_002700922.1, WP_002693294.1, WP_002698443.1, WP_002693440.1, WP_002704138.1, WP_002700921.1, WP_002702590.1, WP_002697909.1, WP_002706112.1, WP_002701616.1